Organism: Flavivirga eckloniae. Proteins placed by automatic annotation (unreviewed entries).

Sub-pathway: thiamine phosphate from 4-amino-2-methyl-5-diphosphomethylpyrimidine and 4-methyl-5-(2-phosphoethyl)-thiazole
Step 1 of 1: thiamine phosphate synthase (EC 2.5.1.3). Genes: thiE (C1H87_01950, A0A2K9PKJ8)
  2-(2-carboxy-4-methylthiazol-5-yl)ethyl phosphate + 4-amino-2-methyl-5-(diphosphooxymethyl)pyrimidine + 2 H(+) = thiamine phosphate + CO2 + diphosphate [RHEA:47848]
  4-methyl-5-(2-phosphooxyethyl)-thiazole + 4-amino-2-methyl-5-(diphosphooxymethyl)pyrimidine + H(+) = thiamine phosphate + diphosphate [RHEA:22328]
  2-[(2R,5Z)-2-carboxy-4-methylthiazol-5(2H)-ylidene]ethyl phosphate + 4-amino-2-methyl-5-(diphosphooxymethyl)pyrimidine + 2 H(+) = thiamine phosphate + CO2 + diphosphate [RHEA:47844]

Sub-pathway: thiamine diphosphate from thiamine phosphate
Step 1 of 1: thiamine-phosphate kinase (EC 2.7.4.16). Genes: thiL (C1H87_14320, A0A2K9PRY9)
  thiamine phosphate + ATP = thiamine diphosphate + ADP [RHEA:15913]

Not placed at a step:
Member: phosphomethylpyrimidine synthase (EC 4.1.99.17). Genes: thiC (C1H87_01935, A0A2K9PWU6)
  5-amino-1-(5-phospho-beta-D-ribosyl)imidazole + S-adenosyl-L-methionine = 4-amino-2-methyl-5-(phosphooxymethyl)pyrimidine + CO + 5'-deoxyadenosine + formate + L-methionine + 3 H(+) [RHEA:24840]
Member: thiazole synthase (EC 2.8.1.10). Genes: thiG (C1H87_01955, A0A2K9PLV5)
  [ThiS sulfur-carrier protein]-C-terminal-Gly-aminoethanethioate + 2-iminoacetate + 1-deoxy-D-xylulose 5-phosphate = [ThiS sulfur-carrier protein]-C-terminal Gly-Gly + 2-[(2R,5Z)-2-carboxy-4-methylthiazol-5(2H)-ylidene]ethyl phosphate + 2 H2O + H(+) [RHEA:26297]

Pathway: thiamine diphosphate biosynthesis (cofactor biosynthesis) in Flavivirga eckloniae.
